One subsystem of EMBL GEMs Bacillus panaciterrae DSM 19096, a genome-scale metabolic model of Bacillus panaciterrae DSM 19096: 4 reactions and 4 genes.
The model file names no subsystems; reactions are grouped by the subsystem or pathway that their identifiers have in BiGG, VMH, KEGG or MetaCyc, so a group may be only a fragment of its pathway.

1. Adenylate kinase (Inorganic triphosphate), EC 2.7.4.3
   AMP + Inorganic triphosphate ⇌ ADP + Diphosphate  (cytosol)
   Genes: WP_028400876.1

2. CMP deaminase, EC 3.5.4.12
   CMP + H+ + H2O → Ammonium + UMP  (cytosol)
   Genes: WP_028399265.1

3. CTP synthase  NH3, EC 6.3.4.2
   ATP + Ammonium + UTP → ADP + CTP + 2 H+ + Phosphate  (cytosol)
   Genes: WP_028400632.1

4. 5-Methylcytosine aminohydrolase, EC 3.5.4.1
   H+ + H2O + 5-Methylcytosine ⇌ Ammonium + Thymine  (cytosol)
   Genes: WP_028401888.1

Genes: WP_028400876.1, WP_028399265.1, WP_028400632.1, WP_028401888.1

Subsystem: Nucleotide Metabolism